Pathway: Fatty acid biosynthesis - Ciconia boyciana (Oriental stork)
KEGG pathway cboy00061
Organism: Ciconia boyciana (Oriental stork) (Eukaryotes > Animals > Birds > other Neoaves)
Projected from a reference pathway through KEGG orthologs, so not all of it need apply to this organism.
Only part of this genome's gene assignments is listed here.
Class: Metabolism > Lipid metabolism

[Fatty acid biosynthesis, elongation (module M00083, complete in this genome)]
Step 1: Acetyl-[acyl-carrier protein] + Malonyl-[acyl-carrier protein] => Acetoacetyl-[acp]. Acetyl-[acyl-carrier protein] + Malonyl-[acyl-carrier protein] <=> Acetoacetyl-[acp] + CO2 + Acyl-carrier protein (R04355, EC 2.3.1.179, 2.3.1.85). Catalysed by fatty acid synthase, animal type: FASN (140660187); 3-oxoacyl-[acyl-carrier-protein] synthase II: OXSM (140648246).
Step 2: Acetoacetyl-[acp] <=> (3R)-3-Hydroxybutanoyl-[acyl-carrier protein]. (3R)-3-Hydroxybutanoyl-[acyl-carrier protein] + NADP+ <=> Acetoacetyl-[acp] + NADPH + H+ (R04533, EC 2.3.1.85, 1.1.1.-). Catalysed by fatty acid synthase, animal type: FASN; carbonyl reductase 4 / 3-oxoacyl-[acyl-carrier protein] reductase beta subunit: CBR4 (140652408).
Step 3: (3R)-3-Hydroxybutanoyl-[acyl-carrier protein] <=> But-2-enoyl-[acyl-carrier protein]. (3R)-3-Hydroxybutanoyl-[acyl-carrier protein] <=> But-2-enoyl-[acyl-carrier protein] + H2O (R04428, EC 2.3.1.85, 4.2.1.-). Catalysed by fatty acid synthase, animal type: FASN; 3-hydroxyacyl-thioester dehydratase, animal type: HTD2 (140657912).
Step 4: But-2-enoyl-[acyl-carrier protein] <=> Butyryl-[acp]. Butyryl-[acp] + NADP+ <=> But-2-enoyl-[acyl-carrier protein] + NADPH + H+ (R04430, EC 2.3.1.85, 1.3.1.-). Catalysed by fatty acid synthase, animal type: FASN; mitochondrial enoyl-[acyl-carrier protein] reductase / trans-2-enoyl-CoA reductase: MECR (140662056).
Step 5: Butyryl-[acp] + Malonyl-[acyl-carrier protein] => 3-Oxohexanoyl-[acp]. Butyryl-[acp] + Malonyl-[acyl-carrier protein] <=> 3-Oxohexanoyl-[acp] + CO2 + Acyl-carrier protein (R04952, EC 2.3.1.179, 2.3.1.85). Catalysed by fatty acid synthase, animal type: FASN; 3-oxoacyl-[acyl-carrier-protein] synthase II: OXSM.
Step 6: 3-Oxohexanoyl-[acp] <=> (3R)-3-Hydroxyhexanoyl-[acyl-carrier protein]. (3R)-3-Hydroxyhexanoyl-[acyl-carrier protein] + NADP+ <=> 3-Oxohexanoyl-[acp] + NADPH + H+ (R04953, EC 2.3.1.85, 1.1.1.-). Catalysed by fatty acid synthase, animal type: FASN; carbonyl reductase 4 / 3-oxoacyl-[acyl-carrier protein] reductase beta subunit: CBR4.
Step 7: (3R)-3-Hydroxyhexanoyl-[acyl-carrier protein] <=> trans-Hex-2-enoyl-[acp]. (3R)-3-Hydroxyhexanoyl-[acyl-carrier protein] <=> trans-Hex-2-enoyl-[acp] + H2O (R04954, EC 2.3.1.85, 4.2.1.-). Catalysed by fatty acid synthase, animal type: FASN; 3-hydroxyacyl-thioester dehydratase, animal type: HTD2.
Step 8: trans-Hex-2-enoyl-[acp] <=> Hexanoyl-[acp]. Hexanoyl-[acp] + NADP+ <=> trans-Hex-2-enoyl-[acp] + NADPH + H+ (R04956, EC 2.3.1.85, 1.3.1.-). Catalysed by fatty acid synthase, animal type: FASN; mitochondrial enoyl-[acyl-carrier protein] reductase / trans-2-enoyl-CoA reductase: MECR.
Step 9: Hexanoyl-[acp] + Malonyl-[acyl-carrier protein] => 3-Oxooctanoyl-[acp]. Hexanoyl-[acp] + Malonyl-[acyl-carrier protein] <=> 3-Oxooctanoyl-[acp] + CO2 + Acyl-carrier protein (R04957, EC 2.3.1.179, 2.3.1.85). Catalysed by fatty acid synthase, animal type: FASN; 3-oxoacyl-[acyl-carrier-protein] synthase II: OXSM.
Step 10: 3-Oxooctanoyl-[acp] <=> (3R)-3-Hydroxyoctanoyl-[acyl-carrier protein]. (3R)-3-Hydroxyoctanoyl-[acyl-carrier protein] + NADP+ <=> 3-Oxooctanoyl-[acp] + NADPH + H+ (R04536, EC 2.3.1.85, 1.1.1.-). Catalysed by fatty acid synthase, animal type: FASN; carbonyl reductase 4 / 3-oxoacyl-[acyl-carrier protein] reductase beta subunit: CBR4.
Step 11: (3R)-3-Hydroxyoctanoyl-[acyl-carrier protein] <=> trans-Oct-2-enoyl-[acp]. (3R)-3-Hydroxyoctanoyl-[acyl-carrier protein] <=> trans-Oct-2-enoyl-[acp] + H2O (R04537, EC 2.3.1.85, 4.2.1.-). Catalysed by fatty acid synthase, animal type: FASN; 3-hydroxyacyl-thioester dehydratase, animal type: HTD2.
Step 12: trans-Oct-2-enoyl-[acp] <=> Octanoyl-[acp]. Octanoyl-[acp] + NADP+ <=> trans-Oct-2-enoyl-[acp] + NADPH + H+ (R04959, EC 2.3.1.85, 1.3.1.-). Catalysed by fatty acid synthase, animal type: FASN; mitochondrial enoyl-[acyl-carrier protein] reductase / trans-2-enoyl-CoA reductase: MECR.
Step 13: Octanoyl-[acp] + Malonyl-[acyl-carrier protein] => 3-Oxodecanoyl-[acp]. Octanoyl-[acp] + Malonyl-[acyl-carrier protein] <=> 3-Oxodecanoyl-[acp] + CO2 + Acyl-carrier protein (R04960, EC 2.3.1.179, 2.3.1.85). Catalysed by fatty acid synthase, animal type: FASN; 3-oxoacyl-[acyl-carrier-protein] synthase II: OXSM.
Step 14: 3-Oxodecanoyl-[acp] <=> (3R)-3-Hydroxydecanoyl-[acyl-carrier protein]. (3R)-3-Hydroxydecanoyl-[acyl-carrier protein] + NADP+ <=> 3-Oxodecanoyl-[acp] + NADPH (R04534, EC 2.3.1.85, 1.1.1.-). Catalysed by fatty acid synthase, animal type: FASN; carbonyl reductase 4 / 3-oxoacyl-[acyl-carrier protein] reductase beta subunit: CBR4.
Step 15: (3R)-3-Hydroxydecanoyl-[acyl-carrier protein] <=> trans-Dec-2-enoyl-[acp]. (3R)-3-Hydroxydecanoyl-[acyl-carrier protein] <=> trans-Dec-2-enoyl-[acp] + H2O (R04535, EC 2.3.1.85, 4.2.1.-). Catalysed by fatty acid synthase, animal type: FASN; 3-hydroxyacyl-thioester dehydratase, animal type: HTD2.
Step 16: trans-Dec-2-enoyl-[acp] <=> Decanoyl-[acp]. Decanoyl-[acp] + NADP+ <=> trans-Dec-2-enoyl-[acp] + NADPH + H+ (R04962, EC 2.3.1.85, 1.3.1.-). Catalysed by fatty acid synthase, animal type: FASN; mitochondrial enoyl-[acyl-carrier protein] reductase / trans-2-enoyl-CoA reductase: MECR.
Step 17: Decanoyl-[acp] + Malonyl-[acyl-carrier protein] => 3-Oxododecanoyl-[acp]. Decanoyl-[acp] + Malonyl-[acyl-carrier protein] <=> 3-Oxododecanoyl-[acp] + CO2 + Acyl-carrier protein (R04963, EC 2.3.1.179, 2.3.1.85). Catalysed by fatty acid synthase, animal type: FASN; 3-oxoacyl-[acyl-carrier-protein] synthase II: OXSM.
Step 18: 3-Oxododecanoyl-[acp] <=> (3R)-3-Hydroxydodecanoyl-[acyl-carrier protein]. (3R)-3-Hydroxydodecanoyl-[acyl-carrier protein] + NADP+ <=> 3-Oxododecanoyl-[acp] + NADPH + H+ (R04964, EC 2.3.1.85, 1.1.1.-). Catalysed by fatty acid synthase, animal type: FASN; carbonyl reductase 4 / 3-oxoacyl-[acyl-carrier protein] reductase beta subunit: CBR4.
Step 19: (3R)-3-Hydroxydodecanoyl-[acyl-carrier protein] <=> trans-Dodec-2-enoyl-[acp]. (3R)-3-Hydroxydodecanoyl-[acyl-carrier protein] <=> trans-Dodec-2-enoyl-[acp] + H2O (R04965, EC 2.3.1.85, 4.2.1.-). Catalysed by fatty acid synthase, animal type: FASN; 3-hydroxyacyl-thioester dehydratase, animal type: HTD2.
Step 20: trans-Dodec-2-enoyl-[acp] <=> Dodecanoyl-[acyl-carrier protein]. Dodecanoyl-[acyl-carrier protein] + NADP+ <=> trans-Dodec-2-enoyl-[acp] + NADPH + H+ (R04725, EC 2.3.1.85, 1.3.1.-). Catalysed by fatty acid synthase, animal type: FASN; mitochondrial enoyl-[acyl-carrier protein] reductase / trans-2-enoyl-CoA reductase: MECR.
Step 21: Dodecanoyl-[acyl-carrier protein] + Malonyl-[acyl-carrier protein] => 3-Oxotetradecanoyl-[acp]. Dodecanoyl-[acyl-carrier protein] + Malonyl-[acyl-carrier protein] <=> 3-Oxotetradecanoyl-[acp] + CO2 + Acyl-carrier protein (R04726, EC 2.3.1.179, 2.3.1.85). Catalysed by fatty acid synthase, animal type: FASN; 3-oxoacyl-[acyl-carrier-protein] synthase II: OXSM.
Step 22: 3-Oxotetradecanoyl-[acp] <=> (3R)-3-Hydroxytetradecanoyl-[acyl-carrier protein]. (3R)-3-Hydroxytetradecanoyl-[acyl-carrier protein] + NADP+ <=> 3-Oxotetradecanoyl-[acp] + NADPH + H+ (R04566, EC 2.3.1.85, 1.1.1.-). Catalysed by fatty acid synthase, animal type: FASN; carbonyl reductase 4 / 3-oxoacyl-[acyl-carrier protein] reductase beta subunit: CBR4.
Step 23: (3R)-3-Hydroxytetradecanoyl-[acyl-carrier protein] <=> trans-Tetradec-2-enoyl-[acp]. (3R)-3-Hydroxytetradecanoyl-[acyl-carrier protein] <=> trans-Tetradec-2-enoyl-[acp] + H2O (R04568, EC 2.3.1.85, 4.2.1.-). Catalysed by fatty acid synthase, animal type: FASN; 3-hydroxyacyl-thioester dehydratase, animal type: HTD2.
Step 24: trans-Tetradec-2-enoyl-[acp] <=> Tetradecanoyl-[acp]. Tetradecanoyl-[acp] + NADP+ <=> trans-Tetradec-2-enoyl-[acp] + NADPH + H+ (R04967, EC 2.3.1.85, 1.3.1.-). Catalysed by fatty acid synthase, animal type: FASN; mitochondrial enoyl-[acyl-carrier protein] reductase / trans-2-enoyl-CoA reductase: MECR.
Step 25: Tetradecanoyl-[acp] + Malonyl-[acyl-carrier protein] => 3-Oxohexadecanoyl-[acp]. Tetradecanoyl-[acp] + Malonyl-[acyl-carrier protein] <=> 3-Oxohexadecanoyl-[acp] + CO2 + Acyl-carrier protein (R04968, EC 2.3.1.179, 2.3.1.85). Catalysed by fatty acid synthase, animal type: FASN; 3-oxoacyl-[acyl-carrier-protein] synthase II: OXSM.
Step 26: 3-Oxohexadecanoyl-[acp] <=> (3R)-3-Hydroxypalmitoyl-[acyl-carrier protein]. (3R)-3-Hydroxypalmitoyl-[acyl-carrier protein] + NADP+ <=> 3-Oxohexadecanoyl-[acp] + NADPH + H+ (R04543, EC 2.3.1.85, 1.1.1.-). Catalysed by fatty acid synthase, animal type: FASN; carbonyl reductase 4 / 3-oxoacyl-[acyl-carrier protein] reductase beta subunit: CBR4.
Step 27: (3R)-3-Hydroxypalmitoyl-[acyl-carrier protein] <=> trans-Hexadec-2-enoyl-[acp]. (3R)-3-Hydroxypalmitoyl-[acyl-carrier protein] <=> trans-Hexadec-2-enoyl-[acp] + H2O (R04544, EC 2.3.1.85, 4.2.1.-). Catalysed by fatty acid synthase, animal type: FASN; 3-hydroxyacyl-thioester dehydratase, animal type: HTD2.
Step 28: trans-Hexadec-2-enoyl-[acp] <=> Hexadecanoyl-[acp]. Hexadecanoyl-[acp] + NADP+ <=> trans-Hexadec-2-enoyl-[acp] + NADPH + H+ (R04970, EC 2.3.1.85, 1.3.1.-). Catalysed by fatty acid synthase, animal type: FASN; mitochondrial enoyl-[acyl-carrier protein] reductase / trans-2-enoyl-CoA reductase: MECR.

[Fatty acid biosynthesis, initiation (module M00082, complete in this genome)]
Step 1: Acetyl-CoA <=> Malonyl-CoA. ATP + Acetyl-CoA + HCO3- <=> ADP + Orthophosphate + Malonyl-CoA (R00742, EC 6.4.1.2). Catalysed by acetyl-CoA carboxylase / biotin carboxylase 2: ACACB (140660039); acetyl-CoA carboxylase / biotin carboxylase 1: ACACA (140661000).
Step 2: Malonyl-CoA => Malonyl-[acyl-carrier protein]. Malonyl-CoA + Acyl-carrier protein <=> CoA + Malonyl-[acyl-carrier protein] (R01626, EC 2.3.1.39, 2.3.1.85). Catalysed by [acyl-carrier-protein] S-malonyltransferase: MCAT (140657993); fatty acid synthase, animal type: FASN.
Step 3: From the substrate of step 1: Acetyl-CoA => Acetyl-[acyl-carrier protein]. Acetyl-CoA + Acyl-carrier protein <=> CoA + Acetyl-[acyl-carrier protein] (R01624, EC 2.3.1.85). Catalysed by fatty acid synthase, animal type: FASN.
Step 4: Acetyl-[acyl-carrier protein] + Malonyl-[acyl-carrier protein] => Acetoacetyl-[acp]. Reaction R04355 (FASN, OXSM), as in step 1 of module M00083.

[Further reactions]
* Hexadecanoic acid => Palmitoyl-CoA. ATP + Hexadecanoic acid + CoA <=> AMP + Palmitoyl-CoA + Diphosphate (R01280, EC 6.2.1.3). Catalysed by long-chain-fatty-acid---CoA ligase: ACSL1 (140652031), ACSL3 (140653812), ACSL5 (140655405), ACSL6 (140656914), ACSL4 (140658422); long-chain-fatty-acid---CoA ligase: ACSBG2 (140643505), ACSBG1 (140655602).
* Acyl-[acyl-carrier protein] + Malonyl-[acyl-carrier protein] => 3-Oxoacyl-[acyl-carrier protein]. Acyl-[acyl-carrier protein] + Malonyl-[acyl-carrier protein] <=> 3-Oxoacyl-[acyl-carrier protein] + CO2 + Acyl-carrier protein (R02768, EC 2.3.1.179). Catalysed by 3-oxoacyl-[acyl-carrier-protein] synthase II: OXSM.
* 3-Oxoacyl-[acyl-carrier protein] <=> (3R)-3-Hydroxyacyl-[acyl-carrier protein]. (3R)-3-Hydroxyacyl-[acyl-carrier protein] + NADP+ <=> 3-Oxoacyl-[acyl-carrier protein] + NADPH + H+ (R02767, EC 1.1.1.-). Catalysed by carbonyl reductase 4 / 3-oxoacyl-[acyl-carrier protein] reductase beta subunit: CBR4.
* (3R)-3-Hydroxyacyl-[acyl-carrier protein] <=> trans-2,3-Dehydroacyl-[acyl-carrier protein]. (3R)-3-Hydroxyacyl-[acyl-carrier protein] <=> trans-2,3-Dehydroacyl-[acyl-carrier protein] + H2O (R10208, EC 4.2.1.-). Catalysed by 3-hydroxyacyl-thioester dehydratase, animal type: HTD2.
* trans-2,3-Dehydroacyl-[acyl-carrier protein] <=> Acyl-[acyl-carrier protein]. Acyl-[acyl-carrier protein] + NADP+ <=> trans-2,3-Dehydroacyl-[acyl-carrier protein] + NADPH + H+ (R01404, EC 1.3.1.-). Catalysed by fatty acid synthase, animal type: FASN; mitochondrial enoyl-[acyl-carrier protein] reductase / trans-2-enoyl-CoA reductase: MECR.
* Hexadecanoyl-[acp] + Malonyl-[acyl-carrier protein] => 3-Oxostearoyl-[acp]. Hexadecanoyl-[acp] + Malonyl-[acyl-carrier protein] <=> 3-Oxostearoyl-[acp] + Acyl-carrier protein + CO2 (R07762, EC 2.3.1.179). Catalysed by 3-oxoacyl-[acyl-carrier-protein] synthase II: OXSM.
* Octanoyl-[acp] => Octanoic acid. Octanoyl-[acp] + H2O <=> Acyl-carrier protein + Octanoic acid (R08157, EC 3.1.2.21). Catalysed by medium-chain acyl-[acyl-carrier-protein] hydrolase: OLAH (140648413).
* Decanoyl-[acp] => Decanoic acid. Decanoyl-[acp] + H2O <=> Acyl-carrier protein + Decanoic acid (R08158, EC 3.1.2.21). Catalysed by medium-chain acyl-[acyl-carrier-protein] hydrolase: OLAH.
* Dodecanoyl-[acyl-carrier protein] => Dodecanoic acid. Dodecanoyl-[acyl-carrier protein] + H2O <=> Acyl-carrier protein + Dodecanoic acid (R04014, EC 3.1.2.21). Catalysed by medium-chain acyl-[acyl-carrier-protein] hydrolase: OLAH.
* Tetradecanoyl-[acp] => Tetradecanoic acid. Tetradecanoyl-[acp] + H2O <=> Acyl-carrier protein + Tetradecanoic acid (R08159, EC 3.1.2.14). Catalysed by fatty acid synthase, animal type: FASN.
* Hexadecanoyl-[acp] => Hexadecanoic acid. Hexadecanoyl-[acp] + H2O <=> Acyl-carrier protein + Hexadecanoic acid (R01706, EC 2.3.1.85). Catalysed by fatty acid synthase, animal type: FASN.
* Malonyl-CoA + Acetyl-CoA => Long-chain fatty acid. Acetyl-CoA + n Malonyl-CoA + 2n NADPH + 2n H+ <=> Long-chain fatty acid + n CO2 + 2n NADP+ + (n+1) CoA + n H2O (R05188, EC 2.3.1.85). Catalysed by fatty acid synthase, animal type: FASN.
* Long-chain fatty acid => Long-chain acyl-CoA. ATP + Long-chain fatty acid + CoA <=> AMP + Diphosphate + Long-chain acyl-CoA (R00390, EC 6.2.1.3). Catalysed by long-chain-fatty-acid---CoA ligase: ACSL1, ACSL3, ACSL5, ACSL6, ACSL4; long-chain-fatty-acid---CoA ligase: ACSBG2, ACSBG1.
* Malonate => Malonyl-CoA. ATP + Malonate + CoA <=> AMP + Diphosphate + Malonyl-CoA (R12300, EC 6.2.1.76, 6.2.1.-). Catalysed by malonyl-CoA/methylmalonyl-CoA synthetase: ACSF3 (140656797).
* Long-chain acyl-[acyl-carrier protein] => Long-chain fatty acid. Long-chain acyl-[acyl-carrier protein] + H2O <=> Acyl-carrier protein + Long-chain fatty acid (R12329, EC 3.1.2.21). Catalysed by medium-chain acyl-[acyl-carrier-protein] hydrolase: OLAH.

[Other genes on the map]
* HSD17B8 (140644873): 17beta-estradiol 17-dehydrogenase / 3alpha(17beta)-hydroxysteroid dehydrogenase (NAD+) / 3-oxoacyl-[acyl-carrier protein] reductase alpha subunit [K13370; EC 1.1.1.62, 1.1.1.239]

[Modules complete in this genome]
* beta-Oxidation, acyl-CoA synthesis (M00086)
* Fatty acid biosynthesis, initiation (M00082)
* Fatty acid biosynthesis, elongation (M00083)
* Fatty acid biosynthesis in mitochondria, animals (M00873)
